# Butanoate metabolism - Hydrogenophaga crocea
KEGG pathway hcz00650
Organism: Hydrogenophaga crocea (Prokaryotes > Bacteria > Betaproteobacteria > Hydrogenophaga)
Projected from a reference pathway through KEGG orthologs, so not all of it need apply to this organism.
Class: Metabolism > Carbohydrate metabolism

GABA (gamma-Aminobutyrate) shunt (module M00027, partly present):
1. L-Glutamate => 4-Aminobutanoate. Reaction R00261. No gene is listed for this step.
2. 4-Aminobutanoate <=> Succinate semialdehyde. 4-Aminobutanoate + 2-Oxoglutarate <=> Succinate semialdehyde + L-Glutamate (R01648, EC 2.6.1.19). Catalysed by 4-aminobutyrate aminotransferase: gabT (G9Q37_17540).
3. Succinate semialdehyde => Succinate. Succinate semialdehyde + NAD+ + H2O <=> Succinate + NADH + H+ (R00713, EC 1.2.1.16). Catalysed by succinate-semialdehyde dehydrogenase / glutarate-semialdehyde dehydrogenase: G9Q37_04245, G9Q37_07275, G9Q37_15450. Alternatively: Succinate semialdehyde + NADP+ + H2O <=> Succinate + NADPH + H+ (R00714, EC 1.2.1.16, 1.2.1.79). Catalysed by succinate-semialdehyde dehydrogenase / glutarate-semialdehyde dehydrogenase: G9Q37_04245, G9Q37_07275, G9Q37_15450.

Ketone body biosynthesis, acetyl-CoA => acetoacetate/3-hydroxybutyrate/acetone (module M00088, partly present):
1. Acetyl-CoA <=> Acetoacetyl-CoA. 2 Acetyl-CoA <=> CoA + Acetoacetyl-CoA (R00238, EC 2.3.1.9). Catalysed by acetyl-CoA C-acetyltransferase: G9Q37_02700, G9Q37_06685, G9Q37_06940, G9Q37_07285, G9Q37_07680, G9Q37_17250, G9Q37_17385, G9Q37_19150.
2. Acetoacetyl-CoA + Acetyl-CoA => (S)-3-Hydroxy-3-methylglutaryl-CoA. Reaction R01978. No gene is listed for this step.
3. (S)-3-Hydroxy-3-methylglutaryl-CoA => Acetoacetate + Acetyl-CoA. (S)-3-Hydroxy-3-methylglutaryl-CoA <=> Acetyl-CoA + Acetoacetate (R01360, EC 4.1.3.4). Catalysed by hydroxymethylglutaryl-CoA lyase: G9Q37_01595, G9Q37_14005, G9Q37_15495, G9Q37_19245.
4. Acetoacetate <=> (R)-3-Hydroxybutanoate. (R)-3-Hydroxybutanoate + NAD+ <=> Acetoacetate + NADH + H+ (R01361, EC 1.1.1.30). Catalysed by 3-hydroxybutyrate dehydrogenase: G9Q37_08925.
5. From the product of step 3: Acetoacetate => Acetone. Reaction R01366. No gene is listed for this step.

Further reactions:
Acetoacetate <=> Acetoacetyl-CoA. Succinyl-CoA + Acetoacetate <=> Succinate + Acetoacetyl-CoA (R00410, EC 2.8.3.5). Catalysed by 3-oxoacid CoA-transferase subunit A: G9Q37_04215; 3-oxoacid CoA-transferase subunit B: G9Q37_04220.
Acetoacetate => Acetoacetyl-CoA. ATP + Acetoacetate + CoA <=> AMP + Diphosphate + Acetoacetyl-CoA (R01357, EC 6.2.1.16). Catalysed by acetoacetyl-CoA synthetase: G9Q37_17635.
Succinate <=> Fumarate. Quinone + Succinate <=> Hydroquinone + Fumarate (R02164, EC 1.3.5.1). Catalysed by succinate dehydrogenase flavoprotein subunit: G9Q37_02210; succinate dehydrogenase iron-sulfur subunit: G9Q37_02205; succinate dehydrogenase cytochrome b subunit: sdhC (G9Q37_02220); succinate dehydrogenase membrane anchor subunit: sdhD (G9Q37_02215).
(R)-Malate <=> Pyruvate. (R)-Malate + NAD+ <=> Pyruvate + CO2 + NADH + H+ (R00215, EC 1.1.1.83). Catalysed by tartrate dehydrogenase/decarboxylase / D-malate dehydrogenase: G9Q37_09685.
Pyruvate => (S)-2-Acetolactate. (S)-2-Acetolactate + CO2 <=> 2 Pyruvate (R00226, EC 2.2.1.6). Catalysed by acetolactate synthase I/II/III large subunit: G9Q37_08385, G9Q37_09295; acetolactate synthase I/III small subunit: ilvN (G9Q37_08380).
Butanoyl-CoA => Crotonoyl-CoA. Butanoyl-CoA + FAD <=> FADH2 + Crotonoyl-CoA (R01175, EC 1.3.8.1). Catalysed by butyryl-CoA dehydrogenase: G9Q37_19160.
Crotonoyl-CoA <=> (S)-3-Hydroxybutanoyl-CoA. (S)-3-Hydroxybutanoyl-CoA <=> Crotonoyl-CoA + H2O (R03026, EC 4.2.1.17). Catalysed by enoyl-CoA hydratase: G9Q37_12395; 3-hydroxyacyl-CoA dehydrogenase / enoyl-CoA hydratase / 3-hydroxybutyryl-CoA epimerase: G9Q37_06935.
(S)-3-Hydroxybutanoyl-CoA <=> Acetoacetyl-CoA. (S)-3-Hydroxybutanoyl-CoA + NAD+ <=> Acetoacetyl-CoA + NADH + H+ (R01975, EC 1.1.1.35). Catalysed by 3-hydroxyacyl-CoA dehydrogenase / enoyl-CoA hydratase / 3-hydroxybutyryl-CoA epimerase: G9Q37_06935; 3-hydroxyacyl-CoA dehydrogenase: G9Q37_07325, G9Q37_07685, G9Q37_13110.
(S)-3-Hydroxybutanoyl-CoA <=> Acetoacetyl-CoA. (S)-3-Hydroxybutanoyl-CoA + NADP+ <=> Acetoacetyl-CoA + NADPH + H+ (R01976, EC 1.1.1.157). Catalysed by 3-hydroxybutyryl-CoA dehydrogenase: G9Q37_06275, G9Q37_13280.
(S)-3-Hydroxybutanoyl-CoA <=> (R)-3-Hydroxybutanoyl-CoA (R03276, EC 5.1.2.3). Catalysed by 3-hydroxyacyl-CoA dehydrogenase / enoyl-CoA hydratase / 3-hydroxybutyryl-CoA epimerase: G9Q37_06935.
(R)-3-Hydroxybutanoyl-CoA <=> Acetoacetyl-CoA. (R)-3-Hydroxybutanoyl-CoA + NADP+ <=> Acetoacetyl-CoA + NADPH + H+ (R01977, EC 1.1.1.36). Catalysed by acetoacetyl-CoA reductase: phbB (G9Q37_06690).
(R)-3-Hydroxybutanoyl-CoA <=> Poly-beta-hydroxybutyrate. n (R)-3-Hydroxybutanoyl-CoA <=> Poly-beta-hydroxybutyrate + n CoA (R04254, EC 2.3.1.304). Catalysed by poly[(R)-3-hydroxyalkanoate] polymerase subunit PhaC: G9Q37_06480, phaC (G9Q37_06680).
Poly-beta-hydroxybutyrate <=> (R)-3-((R)-3-Hydroxybutanoyloxy)butanoate. Poly-beta-hydroxybutyrate + H2O <=> Poly[(R)-3-hydroxybutanoate]x + (R)-3-((R)-3-Hydroxybutanoyloxy)butanoate (R05118, EC 3.1.1.75). Catalysed by poly(3-hydroxybutyrate) depolymerase: phaZ (G9Q37_04050), G9Q37_06755.
4-Hydroxybutanoic acid <=> Succinate semialdehyde. 4-Hydroxybutanoic acid + NAD+ <=> Succinate semialdehyde + NADH + H+ (R01644, EC 1.1.1.61). Catalysed by 4-hydroxybutyrate dehydrogenase: G9Q37_07575.

Compounds on the reference map, across all species:
Pyruvate; Acetyl-CoA; L-Glutamate; 2-Oxoglutarate; Succinate; Succinyl-CoA; Fumarate; Methanol; Butanoyl-CoA; Acetoacetate; Acetone; Succinate semialdehyde; Butanoic acid; Acetoacetyl-CoA; 4-Aminobutanoate; (S)-3-Hydroxy-3-methylglutaryl-CoA; (R)-Malate; Diacetyl; (R)-Acetoin; Crotonoyl-CoA; 4-Hydroxybutanoic acid; (R)-3-Hydroxybutanoate; (S)-3-Hydroxybutanoyl-CoA; Maleic acid; Butanal; (S)-Acetoin; Propan-2-ol; Vinylacetyl-CoA; Glutaconyl-1-CoA; Butanoylphosphate; 2-Hydroxyglutarate; (R,R)-Butane-2,3-diol; (S,S)-Butane-2,3-diol; 2-Hydroxyglutaryl-CoA; (R)-3-Hydroxybutanoyl-CoA; (R)-3-((R)-3-Hydroxybutanoyloxy)butanoate; (S)-2-Acetolactate; 1-Butanol; Poly-beta-hydroxybutyrate; 3-Butynoate; 3-Butyn-1-al; 3-Butyn-1-ol; 4-Hydroxybutyryl-CoA; Methyl acetate; meso-2,3-Butanediol; Propane; Butane

Related pathways:
Glycolysis / Gluconeogenesis; Citrate cycle (TCA cycle); Alanine, aspartate and glutamate metabolism; Arginine and proline metabolism; Pyruvate metabolism; Vitamin B6 metabolism
